Phospholipid metabolism in Sphingobacterium nematocida

Class: Lipid metabolism. Proteins placed by automatic annotation (unreviewed entries).

Member: acyl phosphate:glycerol-3-phosphate acyltransferase (EC 2.3.1.275). Genes: plsY (SAMN05660841_03401, A0A1T5FMY9)
  an acyl phosphate + sn-glycerol 3-phosphate = a 1-acyl-sn-glycero-3-phosphate + phosphate [RHEA:34075]
Member: phosphate acyltransferase (EC 2.3.1.274). Genes: plsX (SAMN05660841_00670, A0A1T5BH12)
  a fatty acyl-[ACP] + phosphate = an acyl phosphate + holo-[ACP] [RHEA:42292]
